Organism: Sutcliffiella cohnii. Proteins placed by automatic annotation (unreviewed entries).

Member: glycerol-3-phosphate dehydrogenase [NAD(P)(+)] (EC 1.1.1.94); glycerol-3-phosphate dehydrogenase (NAD(+)) (EC 1.1.1.8). Genes: gpsA (BC6307_13675, A0A223KRY9)
  sn-glycerol 3-phosphate + NAD(+) = dihydroxyacetone phosphate + NADH + H(+) [RHEA:11092]
  sn-glycerol 3-phosphate + NADP(+) = dihydroxyacetone phosphate + NADPH + H(+) [RHEA:11096]
Member: heptaprenylglyceryl phosphate synthase (EC 2.5.1.n9). Genes: pcrB (BC6307_00190, A0A223KJY5)
  sn-glycerol 1-phosphate + all-trans-heptaprenyl diphosphate = 3-heptaprenyl-sn-glycero-1-phosphate + diphosphate [RHEA:33495]

Pathway: glycerophospholipid metabolism (membrane lipid metabolism) in Sutcliffiella cohnii.
